Oxidative phosphorylation - Postia placenta
KEGG pathway ppl00190
Organism: Postia placenta (Eukaryotes > Fungi > Basidiomycetes > Agaricomycetes)
Derived from the reference map by orthology, which does not show that the pathway is active here.
Only part of this genome's gene assignments is listed here.
Class: Metabolism > Energy metabolism

## Genes
- POSPLDRAFT_97600: predicted protein [K01507; EC 3.6.1.1]
- POSPLDRAFT_29398: predicted protein [K01535; EC 7.1.2.1]
- POSPLDRAFT_91568: predicted protein [K01535; EC 7.1.2.1]
- POSPLDRAFT_43011: predicted protein [K02153]
- POSPLDRAFT_37333: predicted protein [K02155]
- POSPLDRAFT_35007: predicted protein [K02257; EC 2.5.1.141]
- POSPLDRAFT_88872: hypothetical farnesyltransferase [K02257; EC 2.5.1.141]
- POSPLDRAFT_104801: predicted protein [K03885; EC 1.6.5.9]
- POSPLDRAFT_98467: predicted protein [K03885; EC 1.6.5.9]
- POSPLDRAFT_42785: hypothetical NADH-ubiquinone oxidoreductase complex I LYR_B22_NDUFB9 subunit [K03965]
- POSPLDRAFT_38581: predicted protein [K03966]
- POSPLDRAFT_87334: predicted protein [K08738]
- POSPLDRAFT_87511: cytochrome-c from the OXPHOS pathway [K08738]
